# Vesicle trafficking > exocytic trafficking > Exocyst complex > component EXO84

Organism: Schrenkiella parvula
Source: MapMan bin assignment (PLAZA 5.0)

Genes assigned to this bin (3):
- Sp1g08810
- Sp1g08990
- Sp6g11280

Identifier: 22.5.1.8
Parent bin: Vesicle trafficking > exocytic trafficking > Exocyst complex
